# Cell cycle organisation > mitosis and meiosis > meiotic recombination > DNA strand exchange > HOP2-MND1 presynaptic filament stabilization complex > component HOP2

Organism: Quercus lobata
Source: MapMan bin assignment (PLAZA 5.0)

Genes assigned to this bin (1):
- AHP2 (Tat-binding protein 1(Tbp-1)-interacting protein (TBPIP))

Identifier: 13.3.5.4.5.2
Parent bin: Cell cycle organisation > mitosis and meiosis > meiotic recombination > DNA strand exchange > HOP2-MND1 presynaptic filament stabilization complex
